Organism: Schrenkiella parvula
Source: MapMan bin assignment (PLAZA 5.0)

Genes assigned to this bin (1):
- Sp6g23610

MapMan bin: Phytohormone action > abscisic acid > perception and signalling > signal transducer (AIP2)
Identifier: 11.1.2.2
Parent bin: Phytohormone action > abscisic acid > perception and signalling
